spermidine hydroxycinnamic acid conjugates biosynthesis

Organism: Musa acuminata
Source: BananaCyc enzyme list, placed on PMN pathways by enzyme name (computationally predicted pathway/genome database)

Identifier: PWY-6442
Synonyms: spermidine phenylpropanoid conjugates biosynthesis; polyamine conjugates biosynthesis
Pathway class: Nitrogen-Containing Secondary Compound Biosynthesis
Evidence in the reference record: experimental
References: PMID 19077165, 19762055

Summary (from the reference record of this pathway):
Polyamine hydroxycinnamic acid conjugates (polyamine phenylpropanoid conjugates) belong to the larger group of hydroxycinnamic acid amides. Polyamine conjugates have been identified in flowers of many plant species. Their exact role has not been proved. They may offer pollen grains protection against environmental stresses such as UV irradiation as well as pathogen attack. The accumulation of polyamine conjugates in pollen has also been associated with fertility. Dihydroxyferuloyl-sinapoyl spermidine is the predominant polyamine conjugate found in Arabidopsis flowers buds [PMID 19077165]. The biosynthetic pathway leading to this spermidine conjugate has only been proposed recently. Biochemical and genetic data demonstrated the involvement of a spermidine hydroxycinnamoyl transferase (SHT), an O-methyltransferase (TSM1), and a cytochrome P450 monooxygenase (CYP98A8). Similar gene expression profiles were found for SHT, TSM1 and CYP98A8.

Reaction steps:
1. 3 (E)-4-coumaroyl-CoA + spermidine => 3 H+ + tricoumaroyl spermidine + 3 coenzyme A (EC 2.3.1.M34; RXN-11257)
   enzyme: spermidine:4-coumaroyl-CoA N-acyltransferase, encoded by MA03_G25950
2. tricoumaroyl spermidine + 3 reduced two electron carrier + 3 dioxygen => tricaffeoyl spermidine + 3 oxidized electron carrier + 3 H2O (EC 1.14.99; RXN-11260)
   no enzyme is linked to this step in the database
3. 3 (E)-caffeoyl-CoA + spermidine => 3 H+ + 3 coenzyme A + tricaffeoyl spermidine (EC 2.3.1.M34; RXN-11258)
   enzyme: spermidine:caffeoyl-CoA N-acyltransferase, encoded by MA03_G25950
4. 3 S-adenosyl-L-methionine + tricaffeoyl spermidine => 3 H+ + triferuloyl spermidine + 3 S-adenosyl-L-homocysteine (EC 2.1.1; RXN-11261)
   no enzyme is linked to this step in the database
   follows step 2
5. 3 feruloyl-CoA + spermidine => 3 H+ + 3 coenzyme A + triferuloyl spermidine (EC 2.3.1.M34; RXN-11259)
   enzyme: spermidine:feruloyl-CoA N-acyltransferase, encoded by MA03_G25950
6. triferuloyl spermidine + 3 dioxygen + 3 reduced two electron carrier => trihydroxyferuloyl spermidine + 3 H2O + 3 oxidized electron carrier (EC 1.14.99; RXN-11262)
   no enzyme is linked to this step in the database
   follows step 4
7. S-adenosyl-L-methionine + trihydroxyferuloyl spermidine => H+ + dihydroxyferuloyl-sinapoyl spermidine + S-adenosyl-L-homocysteine (EC 2.1.1; RXN-11263)
   no enzyme is linked to this step in the database

Genes (1): MA03_G25950
